Organism: Actinidia chinensis
Source: MapMan bin assignment (PLAZA 5.0)

Component AUG1 (3):
Actinidia20826, Actinidia32317, Actinidia39171

Accessory component GIP1 (1):
Actinidia05484

Component AUG2 (1):
Actinidia10802

Component AUG3 (1):
Actinidia34548

Component AUG4 (1):
Actinidia35345

Component AUG5 (1):
Actinidia26270

Component AUG6 (4):
Actinidia16950, Actinidia18423, Actinidia35791, Actinidia36165

Component AUG7 (1):
Actinidia05827

Component AUG8 (2):
Actinidia38310, Actinidia24373

Accessory component EDE1 (1):
Actinidia02270

MapMan bin: Cytoskeleton organisation > microtubular network > microtubule Tubulin heterodimer formation > Augmin gamma-Tubulin Ring Complex recruiting complex
Identifier: 20.1.2.2
Parent bin: Cytoskeleton organisation > microtubular network > microtubule Tubulin heterodimer formation
Child terms with annotated genes: Cytoskeleton organisation > microtubular network > microtubule Tubulin heterodimer formation > Augmin gamma-Tubulin Ring Complex recruiting complex > component AUG1 (3); Cytoskeleton organisation > microtubular network > microtubule Tubulin heterodimer formation > Augmin gamma-Tubulin Ring Complex recruiting complex > accessory component GIP1 (1); Cytoskeleton organisation > microtubular network > microtubule Tubulin heterodimer formation > Augmin gamma-Tubulin Ring Complex recruiting complex > component AUG2 (1); Cytoskeleton organisation > microtubular network > microtubule Tubulin heterodimer formation > Augmin gamma-Tubulin Ring Complex recruiting complex > component AUG3 (1); Cytoskeleton organisation > microtubular network > microtubule Tubulin heterodimer formation > Augmin gamma-Tubulin Ring Complex recruiting complex > component AUG4 (1); Cytoskeleton organisation > microtubular network > microtubule Tubulin heterodimer formation > Augmin gamma-Tubulin Ring Complex recruiting complex > component AUG5 (1); Cytoskeleton organisation > microtubular network > microtubule Tubulin heterodimer formation > Augmin gamma-Tubulin Ring Complex recruiting complex > component AUG6 (4); Cytoskeleton organisation > microtubular network > microtubule Tubulin heterodimer formation > Augmin gamma-Tubulin Ring Complex recruiting complex > component AUG7 (1); Cytoskeleton organisation > microtubular network > microtubule Tubulin heterodimer formation > Augmin gamma-Tubulin Ring Complex recruiting complex > component AUG8 (2); Cytoskeleton organisation > microtubular network > microtubule Tubulin heterodimer formation > Augmin gamma-Tubulin Ring Complex recruiting complex > accessory component EDE1 (1)
